Organism: Ditibartonella apis. Proteins placed by automatic annotation (unreviewed entries).

Sub-pathway: D-ribose 5-phosphate from D-ribulose 5-phosphate (non-oxidative stage)
Step 1 of 1: ribose-5-phosphate isomerase (EC 5.3.1.6). Genes: rpiA (PEB0149_003290, A0A1R0F7G9)
  aldehydo-D-ribose 5-phosphate = D-ribulose 5-phosphate [RHEA:14657]

Sub-pathway: D-glyceraldehyde 3-phosphate and beta-D-fructose 6-phosphate from D-ribose 5-phosphate and D-xylulose 5-phosphate (non-oxidative stage)
Step 2 of 3: transaldolase (EC 2.2.1.2). Genes: tal (PEB0149_016820, A0A1R0FB72)
  D-sedoheptulose 7-phosphate + D-glyceraldehyde 3-phosphate = D-erythrose 4-phosphate + beta-D-fructose 6-phosphate [RHEA:17053]

Sub-pathway: D-ribulose 5-phosphate from D-glucose 6-phosphate (oxidative stage)
Step 1 of 3: glucose-6-phosphate dehydrogenase (NADP(+)) (EC 1.1.1.49); glucose-6-phosphate dehydrogenase [NAD(P)(+)] (EC 1.1.1.363). Genes: zwf (PEB0149_015070, A0A1R0FAQ8)
  D-glucose 6-phosphate + NADP(+) = 6-phospho-D-glucono-1,5-lactone + NADPH + H(+) [RHEA:15841]
Step 2 of 3: 6-phosphogluconolactonase (EC 3.1.1.31). Genes: pgl (PEB0149_015060, A0A1R0FAP5)
  6-phospho-D-glucono-1,5-lactone + H2O = 6-phospho-D-gluconate + H(+) [RHEA:12556]

Pathway: pentose phosphate pathway (carbohydrate degradation) in Ditibartonella apis.
